Organism: Marinomonas aquiplantarum. Proteins placed by automatic annotation (unreviewed entries).

Sub-pathway: ppGpp from GDP
Step 1 of 1: guanosine-3',5'-bis(diphosphate) 3'-diphosphatase (EC 3.1.7.2). Genes: DFP76_101594 (A0A366D8E7)
  guanosine 3',5'-bis(diphosphate) + H2O = GDP + diphosphate + H(+) [RHEA:14253]

Pathway: ppGpp biosynthesis (purine metabolism) in Marinomonas aquiplantarum.
